Sucrose metabolism in Gallibacterium salpingitidis

Class: Glycan biosynthesis. Proteins placed by automatic annotation (unreviewed entries).

Other members. Genes: QS62_11125 (A0A1A7NPN7)
